# Photosynthesis > calvin cycle > ribulose-1,5-bisphosphat carboxylase/oxygenase (RuBisCo) activity > RuBisCo heterodimer > large subunit

Organism: Amborella trichopoda
Source: MapMan bin assignment (PLAZA 5.0)

Genes assigned to this bin (2):
- ATR0303G005
- ATR0443G001

Identifier: 1.2.1.1.1
Parent bin: Photosynthesis > calvin cycle > ribulose-1,5-bisphosphat carboxylase/oxygenase (RuBisCo) activity > RuBisCo heterodimer
